Protein lipoylation via exogenous pathway in Hoylesella shahii DSM 15611 = JCM 12083

Class: Protein modification. Proteins placed by automatic annotation (unreviewed entries).

Sub-pathway: protein N(6)-(lipoyl)lysine from lipoate
Step 1 of 2: lipoate--protein ligase (EC 6.3.1.20). Genes: EJ73_01065 (A0A318ID90)
  L-lysyl-[lipoyl-carrier protein] + (R)-lipoate + ATP = N(6)-[(R)-lipoyl]-L-lysyl-[lipoyl-carrier protein] + AMP + diphosphate + H(+) [RHEA:49288]
